Pathway: Pyruvate metabolism - Saccharomonospora xinjiangensis
KEGG pathway sacc00620
Organism: Saccharomonospora xinjiangensis (Prokaryotes > Bacteria > Actinomycetota > Saccharomonospora)
The steps and any description are KEGG's general ones. This genome's genes are matched to them by orthology.
Class: Metabolism > Carbohydrate metabolism

## Pyruvate oxidation, pyruvate => acetyl-CoA (module M00307, complete in this genome)
1) Pyruvate + Thiamin diphosphate => 2-(alpha-Hydroxyethyl)thiamine diphosphate. Pyruvate + Thiamin diphosphate <=> 2-(alpha-Hydroxyethyl)thiamine diphosphate + CO2 (R00014, EC 1.2.4.1). Catalysed by pyruvate dehydrogenase E1 component subunit alpha: acoA1 (EYD13_07855), acoA2 (EYD13_11795); pyruvate dehydrogenase E1 component subunit beta: bfmBAB1 (EYD13_07850), bfmBAB2 (EYD13_11800); pyruvate dehydrogenase E1 component: aceE (EYD13_05605).
2) 2-(alpha-Hydroxyethyl)thiamine diphosphate + Enzyme N6-(lipoyl)lysine <=> [Dihydrolipoyllysine-residue acetyltransferase] S-acetyldihydrolipoyllysine + Thiamin diphosphate (R03270, EC 1.2.4.1). Catalysed by pyruvate dehydrogenase E1 component subunit alpha: acoA1, acoA2; pyruvate dehydrogenase E1 component subunit beta: bfmBAB1, bfmBAB2; pyruvate dehydrogenase E1 component: aceE.
3) [Dihydrolipoyllysine-residue acetyltransferase] S-acetyldihydrolipoyllysine <=> Acetyl-CoA + Enzyme N6-(dihydrolipoyl)lysine. Acetyl-CoA + Enzyme N6-(dihydrolipoyl)lysine <=> CoA + [Dihydrolipoyllysine-residue acetyltransferase] S-acetyldihydrolipoyllysine (R02569, EC 2.3.1.12). Catalysed by pyruvate dehydrogenase E2 component (dihydrolipoyllysine-residue acetyltransferase): dlaT (EYD13_05725), pdhC1 (EYD13_07840), pdhC2 (EYD13_11805).
* Alternative to steps 1-3: Pyruvate => Acetyl-CoA. Pyruvate + CoA + NAD+ <=> Acetyl-CoA + CO2 + NADH + H+ (R00209, EC 1.2.1.104). Catalysed by pyruvate dehydrogenase E1 component subunit alpha: acoA1, acoA2; pyruvate dehydrogenase E1 component subunit beta: bfmBAB1, bfmBAB2; pyruvate dehydrogenase E1 component: aceE; dihydrolipoyl dehydrogenase: pdhD1 (EYD13_05730), lpdC (EYD13_06045), pdhD2 (EYD13_11790); pyruvate dehydrogenase E2 component (dihydrolipoyllysine-residue acetyltransferase): dlaT, pdhC1, pdhC2. Alternatively: 2 Reduced ferredoxin + Acetyl-CoA + CO2 + 2 H+ <=> 2 Oxidized ferredoxin + Pyruvate + CoA (R01196, EC 1.2.7.11). Catalysed by 2-oxoglutarate/2-oxoacid ferredoxin oxidoreductase subunit alpha: korA (EYD13_01895); 2-oxoglutarate/2-oxoacid ferredoxin oxidoreductase subunit beta: korB (EYD13_01890).
4) Enzyme N6-(dihydrolipoyl)lysine <=> Enzyme N6-(lipoyl)lysine. Enzyme N6-(dihydrolipoyl)lysine + NAD+ <=> Enzyme N6-(lipoyl)lysine + NADH + H+ (R07618, EC 1.8.1.4). Catalysed by dihydrolipoyl dehydrogenase: pdhD1, lpdC, pdhD2.

## Further reactions
* Acetyl phosphate <=> Acetate. ATP + Acetate <=> ADP + Acetyl phosphate (R00315, EC 2.7.2.1). Catalysed by acetate kinase: ackA (EYD13_12700).
* Oxaloacetate <=> (S)-Malate. (S)-Malate + NAD+ <=> Oxaloacetate + NADH + H+ (R00342, EC 1.1.1.37). Catalysed by malate dehydrogenase: mdh (EYD13_10570).
* Pyruvate <=> Phosphoenolpyruvate. ATP + Pyruvate + H2O <=> AMP + Phosphoenolpyruvate + Orthophosphate (R00199, EC 2.7.9.2). Catalysed by pyruvate, water dikinase: ppsA (EYD13_14530).
* Phosphoenolpyruvate => Pyruvate. ATP + Pyruvate <=> ADP + Phosphoenolpyruvate (R00200, EC 2.7.1.40). Catalysed by pyruvate kinase: pyk (EYD13_13810).
* Acetyl phosphate => Acetate. Acetyl phosphate + H2O <=> Acetate + Orthophosphate (R00317, EC 3.6.1.7). Catalysed by acylphosphatase: acyP (EYD13_05190).
* Acetate <=> Acetyl adenylate. ATP + Acetate <=> Diphosphate + Acetyl adenylate (R00316, EC 6.2.1.1). Catalysed by acetyl-CoA synthetase: acsA2 (EYD13_07860), acsA3 (EYD13_12605), acsA4 (EYD13_19960).
* Acetyl adenylate <=> Acetyl-CoA. Acetyl adenylate + CoA <=> AMP + Acetyl-CoA (R00236, EC 6.2.1.1). Catalysed by acetyl-CoA synthetase: acsA2, acsA3, acsA4.
* Acetyl-CoA => Acetoacetyl-CoA. 2 Acetyl-CoA <=> CoA + Acetoacetyl-CoA (R00238, EC 2.3.1.9). Catalysed by acetyl-CoA C-acetyltransferase: EYD13_15745, fadA2 (EYD13_16800), fadA3 (EYD13_17680), fadI (EYD13_21605).
* Acetyl-CoA => (S)-Malate. (S)-Malate + CoA <=> Acetyl-CoA + H2O + Glyoxylate (R00472, EC 2.3.3.9). Catalysed by malate synthase: aceB1 (EYD13_05245), aceB2 (EYD13_15560).
* (S)-Malate <=> Pyruvate. (S)-Malate + NAD+ <=> Pyruvate + CO2 + NADH + H+ (R00214, EC 1.1.1.38). Catalysed by malate dehydrogenase (oxaloacetate-decarboxylating): EYD13_11330, EYD13_17000, EYD13_18990.
* Pyruvate => Oxaloacetate. ATP + Pyruvate + HCO3- <=> ADP + Orthophosphate + Oxaloacetate (R00344, EC 6.4.1.1). Catalysed by pyruvate carboxylase: cfiB (EYD13_05035).
* Pyruvate => Acetate. Pyruvate + Ubiquinone + H2O <=> Acetate + Ubiquinol + CO2 (R03145, EC 1.2.5.1). Catalysed by pyruvate dehydrogenase (quinone): poxB (EYD13_12715), ydaP (EYD13_18660).
* Acetyl-CoA => Malonyl-CoA. ATP + Acetyl-CoA + HCO3- <=> ADP + Orthophosphate + Malonyl-CoA (R00742, EC 6.4.1.2). Catalysed by acetyl-CoA/propionyl-CoA/long-chain acyl-CoA carboxylase, biotin carboxylase, biotin carboxyl carrier protein: accA1 (EYD13_03280).
* Acetyl-CoA => alpha-Isopropylmalate. alpha-Isopropylmalate + CoA <=> Acetyl-CoA + 3-Methyl-2-oxobutanoic acid + H2O (R01213, EC 2.3.3.13). Catalysed by 2-isopropylmalate synthase: leuA1 (EYD13_04895), leuA2 (EYD13_20180).
* Phosphoenolpyruvate => Pyruvate. Nucleoside triphosphate + Pyruvate <=> NDP + Phosphoenolpyruvate (R02320, EC 2.7.1.40). Catalysed by pyruvate kinase: pyk.
* Oxaloacetate <=> Phosphoenolpyruvate. GTP + Oxaloacetate <=> GDP + Phosphoenolpyruvate + CO2 (R00431, EC 4.1.1.32). Catalysed by phosphoenolpyruvate carboxykinase (GTP): pckG (EYD13_21645).
* Oxaloacetate <=> Phosphoenolpyruvate. ITP + Oxaloacetate <=> IDP + Phosphoenolpyruvate + CO2 (R00726, EC 4.1.1.32). Catalysed by phosphoenolpyruvate carboxykinase (GTP): pckG.
* (S)-Malate <=> Fumarate. (S)-Malate <=> Fumarate + H2O (R01082, EC 4.2.1.2). Catalysed by fumarate hydratase, class I: fumA (EYD13_13645); fumarate hydratase, class II: fumC (EYD13_17485).
* (S)-Lactate => Acetate. (S)-Lactate + Oxygen <=> Acetate + CO2 + H2O (R00319, EC 1.13.12.4). Catalysed by lactate 2-monooxygenase: EYD13_07255.
* Acetaldehyde <=> Acetate. Acetaldehyde + NAD+ + H2O <=> Acetate + NADH + H+ (R00710, EC 1.2.1.3). Catalysed by aldehyde dehydrogenase (NAD+): aldA (EYD13_03095).
* Ethanol <=> Acetaldehyde. Ethanol + NAD+ <=> Acetaldehyde + NADH + H+ (R00754, EC 1.1.1.1). Catalysed by alcohol dehydrogenase, propanol-preferring: adh1 (EYD13_12795), adh2 (EYD13_12880).
* (R)-S-Lactoylglutathione => (R)-Lactate. (R)-S-Lactoylglutathione + H2O <=> Glutathione + (R)-Lactate (R01736, EC 3.1.2.6). Catalysed by hydroxyacylglutathione hydrolase: EYD13_08640.
* (R)-S-Lactoylglutathione <=> Methylglyoxal. (R)-S-Lactoylglutathione <=> Glutathione + Methylglyoxal (R02530, EC 4.4.1.5). Catalysed by lactoylglutathione lyase: EYD13_16875.

## Compounds on the reference map, across all species
Pyruvate; Acetyl-CoA; Acetate; Oxaloacetate; Succinate; Formate; Thiamin diphosphate; Phosphoenolpyruvate; Malonyl-CoA; Acetaldehyde; Fumarate; (S)-Malate; (S)-Lactate; Acetyl phosphate; (R)-Lactate; Acetoacetyl-CoA; (S)-Lactaldehyde; Ethanol; Methylglyoxal; (R)-Lactaldehyde; (R)-2-Hydroxybutane-1,2,4-tricarboxylate; (R)-2-Ethylmalate; alpha-Isopropylmalate; Acetylenedicarboxylate; (R)-S-Lactoylglutathione; 2-Hydroxyethylenedicarboxylate; 2-(alpha-Hydroxyethyl)thiamine diphosphate; Acetyl adenylate; 2-Propylmalate; Enzyme N6-(lipoyl)lysine; Enzyme N6-(dihydrolipoyl)lysine; [Dihydrolipoyllysine-residue acetyltransferase] S-acetyldihydrolipoyllysine

## Modules complete in this genome
* Pyruvate oxidation, pyruvate => acetyl-CoA (M00307)

## Related pathways
* Glycolysis / Gluconeogenesis; Citrate cycle (TCA cycle); Fatty acid biosynthesis; Alanine, aspartate and glutamate metabolism; Glycine, serine and threonine metabolism; Valine, leucine and isoleucine biosynthesis; Lysine biosynthesis; Glyoxylate and dicarboxylate metabolism; Propanoate metabolism; Butanoate metabolism; Nicotinate and nicotinamide metabolism; Biosynthesis of enediyne antibiotics
